Alanine, aspartate and glutamate metabolism - Solitalea lacus
KEGG pathway slas00250
Organism: Solitalea lacus (Prokaryotes > Bacteria > Bacteroidota > Solitalea)
The steps and any description are KEGG's general ones. This genome's genes are matched to them by orthology.
Class: Metabolism > Amino acid metabolism

## Reactions
* Succinate semialdehyde => Succinate. Succinate semialdehyde + NAD+ + H2O <=> Succinate + NADH + H+ (R00713, EC 1.2.1.16). Catalysed by succinate-semialdehyde dehydrogenase / glutarate-semialdehyde dehydrogenase: L2B55_11970.
* Succinate semialdehyde => Succinate. Succinate semialdehyde + NADP+ + H2O <=> Succinate + NADPH + H+ (R00714, EC 1.2.1.16, 1.2.1.79). Catalysed by succinate-semialdehyde dehydrogenase / glutarate-semialdehyde dehydrogenase: L2B55_11970.
* L-Glutamate <=> Ammonia + 2-Oxoglutarate. L-Glutamate + NAD+ + H2O <=> 2-Oxoglutarate + Ammonia + NADH + H+ (R00243, EC 1.4.1.3). Catalysed by glutamate dehydrogenase (NAD(P)+): L2B55_01410, L2B55_09240.
* L-Glutamate <=> Ammonia + 2-Oxoglutarate. L-Glutamate + NADP+ + H2O <=> 2-Oxoglutarate + Ammonia + NADPH + H+ (R00248, EC 1.4.1.13, 1.4.1.3). Catalysed by glutamate dehydrogenase (NAD(P)+): L2B55_01410, L2B55_09240; glutamate synthase (NADPH) small chain: L2B55_10625.
* L-Glutamine + 2-Oxoglutarate => L-Glutamate. 2 L-Glutamate + NADP+ <=> L-Glutamine + 2-Oxoglutarate + NADPH + H+ (R00114, EC 1.4.1.13). Catalysed by glutamate synthase (NADPH) small chain: L2B55_10625.
* L-Glutamate => L-Glutamine. ATP + L-Glutamate + Ammonia <=> ADP + Orthophosphate + L-Glutamine (R00253, EC 6.3.1.2). Catalysed by glutamine synthetase: L2B55_11800, L2B55_17585.
* L-Glutamine => Ammonia + L-Glutamate. L-Glutamine + H2O <=> L-Glutamate + Ammonia (R00256, EC 3.5.1.2, 6.3.5.5). Catalysed by glutaminase: glsA (L2B55_17000); carbamoyl-phosphate synthase large subunit: carB (L2B55_00160); carbamoyl-phosphate synthase small subunit: carA (L2B55_05615); phosphoribosylformylglycinamidine synthase subunit PurQ / glutaminase: purQ (L2B55_03350).
* L-Glutamine => Carbamoyl phosphate. 2 ATP + L-Glutamine + HCO3- + H2O <=> 2 ADP + Orthophosphate + L-Glutamate + Carbamoyl phosphate (R00575, EC 6.3.5.5). Catalysed by carbamoyl-phosphate synthase large subunit: carB; carbamoyl-phosphate synthase small subunit: carA.
* 2-Oxoglutaramate => 2-Oxoglutarate. 2-Oxoglutaramate + H2O <=> 2-Oxoglutarate + Ammonia (R00269, EC 3.5.1.3). Catalysed by omega-amidase: L2B55_10670.
* L-Glutamine => D-Glucosamine 6-phosphate. L-Glutamine + D-Fructose 6-phosphate <=> L-Glutamate + D-Glucosamine 6-phosphate (R00768, EC 2.6.1.16). Catalysed by glutamine---fructose-6-phosphate transaminase (isomerizing): glmS (L2B55_10400).
* L-Glutamine => 5-Phosphoribosylamine. 5-Phosphoribosylamine + Diphosphate + L-Glutamate <=> L-Glutamine + 5-Phospho-alpha-D-ribose 1-diphosphate + H2O (R01072, EC 2.4.2.14). Catalysed by amidophosphoribosyltransferase: L2B55_07015.
* (S)-1-Pyrroline-5-carboxylate <=> L-Glutamate. (S)-1-Pyrroline-5-carboxylate + NAD+ + 2 H2O <=> L-Glutamate + NADH + H+ (R00707, EC 1.2.1.88). Catalysed by 1-pyrroline-5-carboxylate dehydrogenase: pruA (L2B55_16200).
* (S)-1-Pyrroline-5-carboxylate <=> L-Glutamate. (S)-1-Pyrroline-5-carboxylate + NADP+ + 2 H2O <=> L-Glutamate + NADPH + H+ (R00708, EC 1.2.1.88). Catalysed by 1-pyrroline-5-carboxylate dehydrogenase: pruA.
* Pyruvate => L-Alanine. L-Alanine + NAD+ + H2O <=> Pyruvate + Ammonia + NADH + H+ (R00396, EC 1.4.1.1). Catalysed by alanine dehydrogenase: L2B55_02400, ald (L2B55_08020).
* 2-Oxosuccinamate => Oxaloacetate. 2-Oxosuccinamate + H2O <=> Oxaloacetate + Ammonia (R00348, EC 3.5.1.3). Catalysed by omega-amidase: L2B55_10670.
* L-Aspartate <=> Oxaloacetate. L-Aspartate + 2-Oxoglutarate <=> Oxaloacetate + L-Glutamate (R00355, EC 2.6.1.1). Catalysed by aspartate aminotransferase: L2B55_11145, L2B55_14165, L2B55_18410.
* L-Aspartate => Oxaloacetate. L-Aspartate + H2O + Oxygen <=> Oxaloacetate + Ammonia + Hydrogen peroxide (R00357, EC 1.4.3.16). Catalysed by L-aspartate oxidase: nadB (L2B55_01285).
* L-Asparagine => L-Aspartate. L-Asparagine + H2O <=> L-Aspartate + Ammonia (R00485, EC 3.5.1.1). Catalysed by L-asparaginase: L2B55_00915, L2B55_04030; L-asparaginase / beta-aspartyl-peptidase: L2B55_17430.
* L-Aspartate => Fumarate. L-Aspartate <=> Fumarate + Ammonia (R00490, EC 4.3.1.1). Catalysed by aspartate ammonia-lyase: aspA (L2B55_00920), L2B55_14205.
* L-Aspartate => N6-(1,2-Dicarboxyethyl)-AMP. GTP + IMP + L-Aspartate <=> GDP + Orthophosphate + N6-(1,2-Dicarboxyethyl)-AMP (R01135, EC 6.3.4.4). Catalysed by adenylosuccinate synthase: L2B55_13405.
* N6-(1,2-Dicarboxyethyl)-AMP => Fumarate. N6-(1,2-Dicarboxyethyl)-AMP <=> Fumarate + AMP (R01083, EC 4.3.2.2). Catalysed by adenylosuccinate lyase: purB (L2B55_09450).
* L-Aspartate => N-Carbamoyl-L-aspartate. Carbamoyl phosphate + L-Aspartate <=> Orthophosphate + N-Carbamoyl-L-aspartate (R01397, EC 2.1.3.2). Catalysed by aspartate carbamoyltransferase catalytic subunit: L2B55_07210.
* L-Aspartate => N-(L-Arginino)succinate. ATP + L-Citrulline + L-Aspartate <=> AMP + Diphosphate + N-(L-Arginino)succinate (R01954, EC 6.3.4.5). Catalysed by argininosuccinate synthase: L2B55_00275.
* N-(L-Arginino)succinate => Fumarate. N-(L-Arginino)succinate <=> Fumarate + L-Arginine (R01086, EC 4.3.2.1). Catalysed by argininosuccinate lyase: argH (L2B55_00320).
